Organism: Musa acuminata
Source: MapMan bin assignment (PLAZA 5.0)

Genes assigned to this bin (4):
Ma04_g16440, Ma07_g25740, Ma08_g29710, Ma04_g16450

MapMan bin: Coenzyme metabolism > tetrapyrrol biosynthesis > heme biosynthesis and modification > ferrochelatase
Identifier: 7.12.5.1
Parent bin: Coenzyme metabolism > tetrapyrrol biosynthesis > heme biosynthesis and modification
